Sulfur metabolism in Nocardia harenae NBRC 108248
Subsystem of EMBL GEMs Nocardia harenae NBRC 108248, a genome-scale metabolic model of Nocardia harenae NBRC 108248. It holds 4 reactions and 4 genes.
The model file names no subsystems; reactions are grouped by the subsystem or pathway that their identifiers have in BiGG, VMH, KEGG or MetaCyc, so a group may be only a fragment of its pathway.

reaction | equation | compartment | EC | gene rule | PMID
FDMOtau: FMNH2 dependent monooxygenase | Reduced FMN + O2 + Taurine -> Aminoacetaldehyde + FMN + H+ + H2O + Sulfite | cytosol | - | WP_067660453.1 | -
ALDD31: Aminoacetaldehyde oxidation | Aminoacetaldehyde + H2O + NAD+ -> Glycine + 2 H+ + NADH | cytosol | - | WP_067649583.1 | -
MSHAMID | H2O + Bimane conjugated mycothiol (mtb) -> 1D-myo-inositol 2-deoxy-D-glucopyranoside + Acetyl-cystine-bimane | cytosol | - | WP_067653568.1 | -
MSHS: Mycothiol synthase | Acetyl-CoA + Cys-1D-myo-inositol 2-deoxy-D-glucopyranoside -> CoA + Mycothiol (reduced) | cytosol | - | WP_067647278.1 | -

Genes: WP_067649583.1, WP_067660453.1, WP_067653568.1, WP_067647278.1